Spermidine biosynthesis in Nocardiopsis algeriensis

Class: Amine and polyamine biosynthesis. Proteins placed by automatic annotation (unreviewed entries).

Sub-pathway: spermidine from putrescine
Step 1 of 1: spermidine synthase (EC 2.5.1.16). Genes: speE (FHS13_003019, A0A841IXU7)
  S-adenosyl 3-(methylsulfanyl)propylamine + putrescine = S-methyl-5'-thioadenosine + spermidine + H(+) [RHEA:12721]
